Pathway: Cationic antimicrobial peptide (CAMP) resistance - Acetobacter oryzifermentans
KEGG pathway asv01503
Organism: Acetobacter oryzifermentans (Prokaryotes > Bacteria > Alphaproteobacteria > Acetobacter)
Genes are placed on KEGG's reference pathway by orthology. The organism may not use every step.
Only part of this genome's gene assignments is listed here.
Class: Human Diseases > Drug resistance: antimicrobial

Cationic antimicrobial peptides (CAMPs) play an important role in host defense against microbial infection and are key components of the innate immune response. These are found among all classes of life ranging from prokaryotes to humans. In addition to the natural peptides, thousands of synthetic variants have been produced. CAMPs weaken the integrity of the bacterial inner and outer membranes and subsequently kill bacterial cells. On the other hand, bacteria have developed a number of mechanisms against CAMPs. These resistance mechanisms include decreased affinity to CAMPs by substitution of anionic cell surface constituents with cationic molecules; biosynthesis and crosslinking of cell envelope components; external trapping mechanisms that bind or neutralize the CAMPs by direct secretion of proteins, or the release of CAMPs binding molecules from the host cell surface; membrane efflux pumps; and production of peptidases.

## Interactions and regulation (reference wiring, genes placed by orthology)
- WG31_03810 [lpxA] activates KDO2-lipid A.

## Genes
- WG31_03810: UDP-N-acetylglucosamine acyltransferase [K00677; EC 2.3.1.129]
- WG31_10345: N-acetylmuramoyl-L-alanine amidase [K01448; EC 3.5.1.28]
- WG31_04120: endopeptidase [K04771; EC 3.4.21.107]
- WG31_12310: serine protease [K04771; EC 3.4.21.107]
- WG31_12710: endopeptidase [K04771; EC 3.4.21.107]
- WG31_04450: transporter [K14205; EC 2.3.2.3]
